A KEGG organism pathway
Organism: Acinetobacter lactucae (Prokaryotes > Bacteria > other Gammaproteobacteria > Acinetobacter)
Projected from a reference pathway through KEGG orthologs, so not all of it need apply to this organism.

[Reactions]
* Chorismate <=> Isochorismate (R01717, EC 5.4.4.2). Catalysed by isochorismate synthase: OTEC02_05410.
* Isochorismate => (2S,3S)-2,3-Dihydro-2,3-dihydroxybenzoate. Isochorismate + H2O <=> (2S,3S)-2,3-Dihydro-2,3-dihydroxybenzoate + Pyruvate (R03037, EC 3.3.2.1). Catalysed by bifunctional isochorismate lyase / aryl carrier protein: OTEC02_05375, OTEC02_09465.
* (2S,3S)-2,3-Dihydro-2,3-dihydroxybenzoate => 2,3-Dihydroxybenzoate. (2S,3S)-2,3-Dihydro-2,3-dihydroxybenzoate + NAD+ <=> 2,3-Dihydroxybenzoate + NADH + H+ (R01505, EC 1.3.1.28). Catalysed by 2,3-dihydro-2,3-dihydroxybenzoate dehydrogenase: OTEC02_09470.
* 2,3-Dihydroxybenzoate => Enterochelin. 6 ATP + 3 2,3-Dihydroxybenzoate + 3 L-Serine <=> Enterochelin + 6 AMP + 6 Diphosphate (R07644, EC 6.3.2.14). Catalysed by bifunctional isochorismate lyase / aryl carrier protein: OTEC02_05375, OTEC02_09465; enterobactin synthetase component D / holo-[acyl-carrier protein] synthase: OTEC02_05405; 2,3-dihydroxybenzoate---[aryl-carrier protein] ligase: entE (OTEC02_05370).

Name of this pathway: Biosynthesis of siderophore group nonribosomal peptides - Acinetobacter lactucae
KEGG pathway alc01053
Class: Metabolism > Metabolism of terpenoids and polyketides
